Organism: Homo sapiens
Evidence: text mining, prediction, high-throughput screens or automatic expansion of pathway diagrams; not curated as such by hand

Text-mined or predicted regulation:
Transcription factors without a cited paper, each regulates transcription of [this gene product]: CEBPA, GATA3, HNF4A [PAZAR, DoRothEA confidence D]

Target: METTL15P1
Identifier: P0C7V9
Protein name: Putative methyltransferase-like protein 15P1